Agmatine biosynthesis in Halomonas binhaiensis

Class: Amine and polyamine biosynthesis. Proteins placed by automatic annotation (unreviewed entries).

Sub-pathway: agmatine from L-arginine
Step 1 of 1: arginine decarboxylase (EC 4.1.1.19). Genes: speA (E4T21_01465, A0A5C1NBP2)
  L-arginine + H(+) = agmatine + CO2 [RHEA:17641]
